Organism: Marinobacter nauticus. Proteins placed by automatic annotation (unreviewed entries).

Sub-pathway: FAD from FMN
Step 1 of 1: FAD synthase (EC 2.7.7.2); riboflavin kinase (EC 2.7.1.26). Genes: BEE62_15585 (A0A1M2UT31)
  FMN + ATP + H(+) = FAD + diphosphate [RHEA:17237]
  riboflavin + ATP = FMN + ADP + H(+) [RHEA:14357]

Pathway: FAD biosynthesis (cofactor biosynthesis) in Marinobacter nauticus.
